Pathway: Glycerophospholipid metabolism - Aythya fuligula (tufted duck)
KEGG pathway aful00564
Organism: Aythya fuligula (tufted duck) (Eukaryotes > Animals > Birds > Anseriformes)
Projected from a reference pathway through KEGG orthologs, so not all of it need apply to this organism.
Class: Metabolism > Lipid metabolism

Phosphatidylcholine (PC) biosynthesis, choline => PC (module M00090, complete in this genome)
(1) Choline => Choline phosphate. ATP + Choline <=> ADP + Choline phosphate (R01021, EC 2.7.1.32). Catalysed by choline/ethanolamine kinase: CHKA (116489465).
(2) Choline phosphate => CDP-choline. CTP + Choline phosphate <=> Diphosphate + CDP-choline (R01890, EC 2.7.7.15). Catalysed by choline-phosphate cytidylyltransferase: PCYT1A (116492418), PCYT1B (116493492).
(3) CDP-choline => Phosphatidylcholine. CDP-choline + 1,2-Diacyl-sn-glycerol <=> CMP + Phosphatidylcholine (R01321, EC 2.7.8.2). Catalysed by diacylglycerol cholinephosphotransferase: CHPT1 (116488058); choline/ethanolamine phosphotransferase: CEPT1 (116498742).

Phosphatidylcholine (PC) biosynthesis, PE => PC (module M00091, complete in this genome)
(1) Phosphatidylethanolamine => Phosphatidyl-N-methylethanolamine. S-Adenosyl-L-methionine + Phosphatidylethanolamine <=> S-Adenosyl-L-homocysteine + Phosphatidyl-N-methylethanolamine (R02056, EC 2.1.1.17). Catalysed by phosphatidylethanolamine/phosphatidyl-N-methylethanolamine N-methyltransferase: PEMT (116495433).
(2) Phosphatidyl-N-methylethanolamine => Phosphatidyl-N-dimethylethanolamine. S-Adenosyl-L-methionine + Phosphatidyl-N-methylethanolamine <=> S-Adenosyl-L-homocysteine + Phosphatidyl-N-dimethylethanolamine (R03424, EC 2.1.1.71). Catalysed by phosphatidylethanolamine/phosphatidyl-N-methylethanolamine N-methyltransferase: PEMT.
(3) Phosphatidyl-N-dimethylethanolamine => Phosphatidylcholine. S-Adenosyl-L-methionine + Phosphatidyl-N-dimethylethanolamine <=> S-Adenosyl-L-homocysteine + Phosphatidylcholine (R01320, EC 2.1.1.71). Catalysed by phosphatidylethanolamine/phosphatidyl-N-methylethanolamine N-methyltransferase: PEMT.

Phosphatidylethanolamine (PE) biosynthesis, ethanolamine => PE (module M00092, complete in this genome)
(1) Ethanolamine => Ethanolamine phosphate. ATP + Ethanolamine <=> ADP + Ethanolamine phosphate (R01468, EC 2.7.1.82). Catalysed by ethanolamine kinase: ETNK1 (116487057), ETNK2 (116498704); choline/ethanolamine kinase: CHKA.
(2) Ethanolamine phosphate => CDP-ethanolamine. CTP + Ethanolamine phosphate <=> Diphosphate + CDP-ethanolamine (R02038, EC 2.7.7.14). Catalysed by ethanolamine-phosphate cytidylyltransferase: PCYT2 (116496512).
(3) CDP-ethanolamine => Phosphatidylethanolamine. CDP-ethanolamine + 1,2-Diacyl-sn-glycerol <=> CMP + Phosphatidylethanolamine (R02057, EC 2.7.8.1). Catalysed by ethanolaminephosphotransferase: SELENOI (116488073), 116485714; choline/ethanolamine phosphotransferase: CEPT1.

Phosphatidylethanolamine (PE) biosynthesis, PA => PS => PE (module M00093, partly present)
(1) Phosphatidate => CDP-diacylglycerol. CTP + Phosphatidate <=> Diphosphate + CDP-diacylglycerol (R01799, EC 2.7.7.41). Catalysed by phosphatidate cytidylyltransferase: CDS1 (116488871), CDS2 (116499344).
(2) CDP-diacylglycerol => Phosphatidylserine. Reaction R01800. No gene is listed for this step.
(3) Phosphatidylserine => Phosphatidylethanolamine. Phosphatidylserine <=> Phosphatidylethanolamine + CO2 (R02055, EC 4.1.1.65). Catalysed by phosphatidylserine decarboxylase: PISD (116496019).

Further reactions
Choline => Acetylcholine. Acetyl-CoA + Choline <=> CoA + Acetylcholine (R01023, EC 2.3.1.6). Catalysed by choline O-acetyltransferase: CHAT (116491475).
Choline phosphate => Choline. Choline phosphate + H2O <=> Choline + Orthophosphate (R06871, EC 3.1.3.75). Catalysed by phosphoethanolamine/phosphocholine phosphatase: PHOSPHO1 (116498506).
Phosphatidylcholine => Phosphatidate. Phosphatidylcholine + H2O <=> Phosphatidate + Choline (R01310, EC 3.1.4.4). Catalysed by phospholipase D1/2: PLD1 (116492324); phospholipase D3/4: PLD4 (116490310), PLD3 (116501549).
Phosphatidate => 1,2-Diacyl-sn-glycerol. Phosphatidate + H2O <=> 1,2-Diacyl-sn-glycerol + Orthophosphate (R02239, EC 3.1.3.4). Catalysed by phospholipid phosphatase: PLPP3 (116492085), PLPP2 (116499117), PLPP1 (116500384); phosphatidate phosphatase LPIN: LPIN1 (116487349), LPIN3 (116495797), LPIN2 (116486102); diacylglycerol diphosphate phosphatase / phosphatidate phosphatase: PLPP5 (116499340), PLPP4 (116491625).
1,2-Diacyl-sn-glycerol => Phosphatidate. ATP + 1,2-Diacyl-sn-glycerol <=> ADP + Phosphatidate (R02240, EC 2.7.1.107). Catalysed by diacylglycerol kinase (ATP): 116492561, DGKD (116492599), DGKK (116494607), DGKA (116499922), DGKZ (116490379), DGKH (116490597), DGKI (116496221), DGKE (116496441), DGKQ (116501064), DGKB (116486444).
Phosphatidylcholine => 1-Acyl-sn-glycero-3-phosphocholine. Phosphatidylcholine + H2O <=> 1-Acyl-sn-glycero-3-phosphocholine + Fatty acid (R01315, EC 3.1.1.4). Catalysed by secretory phospholipase A2: 116497489, 116497709, 116497738, 116502386, PLA2G12A (116488546), 116495374, PLA2G1B (116496179), PLA2G12B (116491601); cytosolic phospholipase A2: PLA2G4A (116491943), PLA2G4C (116498294), 116489567, 116489876, 116489886, 116489887, 116489921, PLA2G4F (116489997), 116490054, 116490067; calcium-independent phospholipase A2: PLA2G6 (116500250).
1-Acyl-sn-glycero-3-phosphocholine => Phosphatidylcholine. Acyl-CoA + 1-Acyl-sn-glycero-3-phosphocholine <=> CoA + Phosphatidylcholine (R01318, EC 2.3.1.23). Catalysed by lysophosphatidylcholine acyltransferase / lyso-PAF acetyltransferase: LPCAT2 (116493933), LPCAT1 (116485499); lysophospholipid acyltransferase 5: LPCAT3 (116501519).
Phosphatidylcholine => 1-Acyl-sn-glycero-3-phosphocholine. Phosphatidylcholine + Sterol <=> 1-Acyl-sn-glycero-3-phosphocholine + Steryl ester (R02114, EC 2.3.1.43). Catalysed by lecithin-cholesterol acyltransferase: LCAT (116493966).
1-Acyl-sn-glycero-3-phosphocholine => sn-Glycero-3-phosphocholine. 1-Acyl-sn-glycero-3-phosphocholine + H2O <=> sn-Glycero-3-phosphocholine + Fatty acid (R02746, EC 3.1.1.5). Catalysed by lysophospholipase I: LYPLA1 (116485771); lysophospholipase III: PLA2G15 (116493947); lysophospholipid hydrolase: PNPLA6 (116500074), PNPLA7 (116496851).
sn-Glycero-3-phosphocholine => sn-Glycerol 3-phosphate + Choline. sn-Glycero-3-phosphocholine + H2O <=> Choline + sn-Glycerol 3-phosphate (R01030, EC 3.1.4.2). Catalysed by glycerophosphocholine phosphodiesterase GPCPD1: GPCPD1 (116488172).
sn-Glycerol 3-phosphate <=> Glycerone phosphate. sn-Glycerol 3-phosphate + NAD+ <=> Glycerone phosphate + NADH + H+ (R00842, EC 1.1.1.8). Catalysed by glycerol-3-phosphate dehydrogenase (NAD+): GPD1 (116499974), 116490506, GPD1L (116485453).
Glycerone phosphate => Acylglycerone phosphate. Acyl-CoA + Glycerone phosphate <=> CoA + Acylglycerone phosphate (R01013, EC 2.3.1.42). Catalysed by glyceronephosphate O-acyltransferase: GNPAT (116487828).
1-Acyl-sn-glycerol 3-phosphate => Phosphatidate. Phosphatidate + CoA <=> 1-Acyl-sn-glycerol 3-phosphate + Acyl-CoA (R02241, EC 2.3.1.51). Catalysed by lysophosphatidate acyltransferase: 116497457, 116498600, AGPAT2 (116497005); lysocardiolipin and lysophospholipid acyltransferase: LCLAT1 (116487270); lysophospholipid acyltransferase 1/2: MBOAT2 (116488180), MBOAT1 (116486338); lysophosphatidic acid acyltransferase / lysophosphatidylinositol acyltransferase: AGPAT4 (116487653), AGPAT3 (116488520); lysophosphatidiate acyltransferase: AGPAT5 (116487328).
sn-Glycerol 3-phosphate <=> Glycerone phosphate. sn-Glycerol 3-phosphate + FAD <=> Glycerone phosphate + FADH2 (R00848, EC 1.1.5.3). Catalysed by glycerol-3-phosphate dehydrogenase: GPD2 (116490684).
sn-Glycerol 3-phosphate => 1-Acyl-sn-glycerol 3-phosphate. sn-Glycerol 3-phosphate + Acyl-CoA <=> 1-Acyl-sn-glycerol 3-phosphate + CoA (R00851, EC 2.3.1.15). Catalysed by glycerol-3-phosphate O-acyltransferase 1/2: GPAT2 (116499286), GPAM (116491632); glycerol-3-phosphate O-acyltransferase 3/4: 116488542, 116488912, GPAT4 (116499374).
CDP-glycerol => sn-Glycerol 3-phosphate. CDP-glycerol + H2O <=> CMP + sn-Glycerol 3-phosphate (R00855, EC 3.6.1.16). Catalysed by manganese-dependent ADP-ribose/CDP-alcohol diphosphatase: ADPRM (116496663).
Phosphatidylcholine => Phosphatidylserine. Phosphatidylcholine + L-Serine <=> Phosphatidylserine + Choline (R07377). Catalysed by phosphatidylserine synthase 1: PTDSS1 (116485763).
Phosphatidylserine => 2-Acyl-sn-glycero-3-phosphoserine. Phosphatidylserine + H2O <=> 2-Acyl-sn-glycero-3-phosphoserine + Fatty acid (R04034, EC 3.1.1.111). Catalysed by phosphatidylserine sn-1 acylhydrolase: PLA1A (116498732).
2-Acyl-sn-glycero-3-phosphocholine => sn-Glycero-3-phosphocholine. 2-Acyl-sn-glycero-3-phosphocholine + H2O <=> sn-Glycero-3-phosphocholine + Fatty acid (R02747, EC 3.1.1.5). Catalysed by lysophospholipase II: LYPLA2 (116498178); lysophospholipid hydrolase: PNPLA6, PNPLA7.
Phosphatidylethanolamine => Phosphatidate. Phosphatidylethanolamine + H2O <=> Ethanolamine + Phosphatidate (R02051, EC 3.1.4.4). Catalysed by phospholipase D1/2: PLD1; phospholipase D3/4: PLD4, PLD3.
Ethanolamine phosphate => Acetaldehyde. Ethanolamine phosphate + H2O <=> Acetaldehyde + Ammonia + Orthophosphate (R00748, EC 4.2.3.2). Catalysed by ethanolamine-phosphate phospho-lyase: ETNPPL (116488711).
Ethanolamine phosphate => Ethanolamine. Ethanolamine phosphate + H2O <=> Ethanolamine + Orthophosphate (R06870, EC 3.1.3.75). Catalysed by phosphoethanolamine/phosphocholine phosphatase: PHOSPHO1.
Phosphatidylethanolamine => 1-Acyl-sn-glycero-3-phosphoethanolamine. Phosphatidylethanolamine + H2O <=> 1-Acyl-sn-glycero-3-phosphoethanolamine + Fatty acid (R02053, EC 3.1.1.4). Catalysed by secretory phospholipase A2: 116497489, 116497709, 116497738, 116502386, PLA2G12A, 116495374, PLA2G1B, PLA2G12B; cytosolic phospholipase A2: PLA2G4A, PLA2G4C, 116489567, 116489876, 116489886, 116489887, 116489921, PLA2G4F, 116490054, 116490067; calcium-independent phospholipase A2: PLA2G6.
1-Acyl-sn-glycero-3-phosphoethanolamine => sn-Glycero-3-phosphoethanolamine. 1-Acyl-sn-glycero-3-phosphoethanolamine + H2O <=> Fatty acid + sn-Glycero-3-phosphoethanolamine (R03416, EC 3.1.1.5). Catalysed by lysophospholipase I: LYPLA1; lysophospholipid hydrolase: PNPLA6, PNPLA7.
sn-Glycero-3-phosphoethanolamine => Ethanolamine + sn-Glycerol 3-phosphate. sn-Glycero-3-phosphoethanolamine + H2O <=> Ethanolamine + sn-Glycerol 3-phosphate (R01470, EC 3.1.4.2). Catalysed by glycerophosphocholine phosphodiesterase GPCPD1: GPCPD1.
1-Acyl-sn-glycero-3-phosphoethanolamine => Phosphatidylethanolamine. Phosphatidylethanolamine + CoA <=> 1-Acyl-sn-glycero-3-phosphoethanolamine + Acyl-CoA (R04480, EC 2.3.1.23). Catalysed by lysophospholipid acyltransferase 5: LPCAT3; lysophospholipid acyltransferase 1/2: MBOAT2, MBOAT1.
2-Acyl-sn-glycero-3-phosphoethanolamine => sn-Glycero-3-phosphoethanolamine. 2-Acyl-sn-glycero-3-phosphoethanolamine + H2O <=> Fatty acid + sn-Glycero-3-phosphoethanolamine (R03417, EC 3.1.1.5). Catalysed by lysophospholipase II: LYPLA2; lysophospholipid hydrolase: PNPLA6, PNPLA7.
Phosphatidylethanolamine => Phosphatidylserine. Phosphatidylethanolamine + L-Serine <=> Phosphatidylserine + Ethanolamine (R07376, EC 2.7.8.29). Catalysed by phosphatidylserine synthase 2: PTDSS2 (116489681).
CDP-diacylglycerol => Phosphatidylglycerophosphate. CDP-diacylglycerol + sn-Glycerol 3-phosphate <=> CMP + Phosphatidylglycerophosphate (R01801, EC 2.7.8.5). Catalysed by CDP-diacylglycerol---glycerol-3-phosphate 3-phosphatidyltransferase: PGS1 (116496464).
CDP-diacylglycerol + Phosphatidylglycerol => Cardiolipin. Phosphatidylglycerol + CDP-diacylglycerol <=> Cardiolipin + CMP (R02030, EC 2.7.8.41). Catalysed by cardiolipin synthase (CMP-forming): CRLS1 (116488218), 116499914.
Monolysocardiolipin => Cardiolipin. Acyl-CoA + Monolysocardiolipin <=> CoA + Cardiolipin (R09037, EC 2.3.1.-). Catalysed by monolysocardiolipin acyltransferase: TAFAZZIN (116501667); lysocardiolipin and lysophospholipid acyltransferase: LCLAT1.
1-Acylglycerophosphoinositol => 1-Phosphatidyl-D-myo-inositol. Acyl-CoA + 1-Acylglycerophosphoinositol <=> CoA + 1-Phosphatidyl-D-myo-inositol (R09034, EC 2.3.1.-). Catalysed by lysocardiolipin and lysophospholipid acyltransferase: LCLAT1; lysophosphatidic acid acyltransferase / lysophosphatidylinositol acyltransferase: AGPAT4, AGPAT3.
1-Acyl-sn-glycero-3-phosphoserine => Phosphatidylserine. Acyl-CoA + 1-Acyl-sn-glycero-3-phosphoserine <=> CoA + Phosphatidylserine (R09035, EC 2.3.1.-). Catalysed by lysophospholipid acyltransferase 5: LPCAT3; lysophospholipid acyltransferase 1/2: MBOAT2, MBOAT1.
1-Acyl-sn-glycero-3-phosphoglycerol => Phosphatidylglycerol. Acyl-CoA + 1-Acyl-sn-glycero-3-phosphoglycerol <=> CoA + Phosphatidylglycerol (R09036, EC 2.3.1.-). Catalysed by lysophosphatidylcholine acyltransferase / lyso-PAF acetyltransferase: LPCAT2, LPCAT1; lysocardiolipin and lysophospholipid acyltransferase: LCLAT1; lysophosphatidylglycerol acyltransferase 1: LPGAT1 (116488103).

Modules complete in this genome
Phosphatidylcholine (PC) biosynthesis, choline => PC (M00090)
Phosphatidylcholine (PC) biosynthesis, PE => PC (M00091)
Phosphatidylethanolamine (PE) biosynthesis, ethanolamine => PE (M00092)
